Fructose and mannose metabolism in Flavobacterium frigidarium
Subsystem of Flavobacterium_frigidarium_S12_bc09__testmultiplegenomes.RAST.fbamodel (TheMEMOLab/SalmonMicrobialGenomeAtlas_SMGA), a genome-scale metabolic model of Flavobacterium frigidarium. It holds 9 reactions and 10 genes.
The model file names no subsystems; reactions are grouped by the subsystem or pathway that their identifiers have in BiGG, VMH, KEGG or MetaCyc, so a group may be only a fragment of its pathway.

- D-fructose-1-phosphate ⇌ Glycerone-phosphate + D-Glyceraldehyde in the cytosol_0. D-Fructose 1-phosphate D-glyceraldehyde-3-phosphate-lyase (EC 4.1.2.13), encoded by Flavobacterium_frigidarium_S12_bc09__testmultiplegenomes.RAST.CDS.2842.
- ATP + D-fructose-1-phosphate → ADP + H+ + D-fructose-1,6-bisphosphate in the cytosol_0. ATP:D-fructose-1-phosphate 6-phosphotransferase (EC 2.7.1.56), encoded by Flavobacterium_frigidarium_S12_bc09__testmultiplegenomes.RAST.CDS.115.
- NADP + GDP-L-fucose ⇌ NADPH + H+ + GDP-4-dehydro-D-rhamnose in the cytosol_0. GDP-L-fucose:NADP+ 4-oxidoreductase (3,5-epimerizing) (EC 1.1.1.271), encoded by Flavobacterium_frigidarium_S12_bc09__testmultiplegenomes.RAST.CDS.2930.
- NAD + D-Mannitol ⇌ NADH + H+ + D-Fructose in the cytosol_0. D-Mannitol:NAD+ 2-oxidoreductase (EC 1.1.1.11, 1.1.1.124, 1.1.1.138), encoded by Flavobacterium_frigidarium_S12_bc09__testmultiplegenomes.RAST.CDS.1591 or Flavobacterium_frigidarium_S12_bc09__testmultiplegenomes.RAST.CDS.1593.
- D-mannose-6-phosphate ⇌ D-Mannose1-phosphate in the cytosol_0. D-Mannose 6-phosphate 1,6-phosphomutase (EC 5.4.2.8), encoded by Flavobacterium_frigidarium_S12_bc09__testmultiplegenomes.RAST.CDS.1815 or Flavobacterium_frigidarium_S12_bc09__testmultiplegenomes.RAST.CDS.1674.
- GTP + D-Mannose1-phosphate → PPi + GDP-mannose in the cytosol_0. GTP:alpha-D-mannose-1-phosphate guanylyltransferase (EC 2.7.7.13), encoded by Flavobacterium_frigidarium_S12_bc09__testmultiplegenomes.RAST.CDS.2662.
- GDP-mannose → H2O + GDP-4-dehydro-D-rhamnose in the cytosol_0. GDP mannose 4 6 hydro lyase GDP 4 dehydro 6 deoxy D mannose forming (EC 4.2.1.47), encoded by Flavobacterium_frigidarium_S12_bc09__testmultiplegenomes.RAST.CDS.2928.
- H2O + GDP-mannose ⇌ 2 H+ + GMP + D-Mannose1-phosphate in the cytosol_0. GDP mannose mannophosphohydrolase (EC 3.6.1.-, 3.6.1.21), encoded by Flavobacterium_frigidarium_S12_bc09__testmultiplegenomes.RAST.CDS.716.
- GDP + D-Mannose1-phosphate → Phosphate + GDP-mannose in the cytosol_0. GDP:D-mannose-1-phosphate guanylyltransferase (EC 2.7.7.22), encoded by Flavobacterium_frigidarium_S12_bc09__testmultiplegenomes.RAST.CDS.2662.

Genes: Flavobacterium_frigidarium_S12_bc09__testmultiplegenomes.RAST.CDS.2842, Flavobacterium_frigidarium_S12_bc09__testmultiplegenomes.RAST.CDS.2928, Flavobacterium_frigidarium_S12_bc09__testmultiplegenomes.RAST.CDS.2662, Flavobacterium_frigidarium_S12_bc09__testmultiplegenomes.RAST.CDS.115, Flavobacterium_frigidarium_S12_bc09__testmultiplegenomes.RAST.CDS.716, Flavobacterium_frigidarium_S12_bc09__testmultiplegenomes.RAST.CDS.2930, Flavobacterium_frigidarium_S12_bc09__testmultiplegenomes.RAST.CDS.1591, Flavobacterium_frigidarium_S12_bc09__testmultiplegenomes.RAST.CDS.1593, Flavobacterium_frigidarium_S12_bc09__testmultiplegenomes.RAST.CDS.1815, Flavobacterium_frigidarium_S12_bc09__testmultiplegenomes.RAST.CDS.1674